Glycolysis in Denitrobacterium detoxificans

Class: Carbohydrate degradation. Proteins placed by automatic annotation (unreviewed entries).

Sub-pathway: D-glyceraldehyde 3-phosphate from glycerone phosphate
Step 1 of 1: triose-phosphate isomerase (EC 5.3.1.1). Genes: tpiA (SAMN02910314_01420, A0A172RY68)
  D-glyceraldehyde 3-phosphate = dihydroxyacetone phosphate [RHEA:18585]

Sub-pathway: pyruvate from D-glyceraldehyde 3-phosphate
Step 2 of 5: phosphoglycerate kinase (EC 2.7.2.3). Genes: pgk (SAMN02910314_01419, A0A172RY77)
  (2R)-3-phosphoglycerate + ATP = (2R)-3-phospho-glyceroyl phosphate + ADP [RHEA:14801]
Step 3 of 5: phosphoglycerate mutase (2,3-diphosphoglycerate-dependent) (EC 5.4.2.11); phosphoglycerate mutase (2,3-diphosphoglycerate-independent) (EC 5.4.2.12). Genes: gpmI (SAMN02910314_01421, A0A172RY69)
  (2R)-2-phosphoglycerate = (2R)-3-phosphoglycerate [RHEA:15901]
Step 4 of 5: phosphopyruvate hydratase (EC 4.2.1.11). Genes: eno (SAMN02910314_00363, A0A172RZ62)
  (2R)-2-phosphoglycerate = phosphoenolpyruvate + H2O [RHEA:10164]
